Pathway: Valine, leucine and isoleucine degradation - Paenibacillus spongiae
KEGG pathway pspn00280
Organism: Paenibacillus spongiae (Prokaryotes > Bacteria > Bacilli > Paenibacillus)
The steps and any description are KEGG's general ones. This genome's genes are matched to them by orthology.
Class: Metabolism > Amino acid metabolism

## Reactions
- L-Leucine <=> 4-Methyl-2-oxopentanoate. L-Leucine + 2-Oxoglutarate <=> 4-Methyl-2-oxopentanoate + L-Glutamate (R01090, EC 2.6.1.42). Catalysed by branched-chain amino acid aminotransferase: L1F29_20130.
- 4-Methyl-2-oxopentanoate + Thiamin diphosphate => 3-Methyl-1-hydroxybutyl-ThPP. 4-Methyl-2-oxopentanoate + Thiamin diphosphate <=> 3-Methyl-1-hydroxybutyl-ThPP + CO2 (R07601, EC 1.2.4.4). Catalysed by 2-oxoisovalerate dehydrogenase E1 component subunit alpha: L1F29_11055; 2-oxoisovalerate dehydrogenase E1 component subunit beta: L1F29_11060.
- 3-Methyl-1-hydroxybutyl-ThPP + Enzyme N6-(lipoyl)lysine <=> [Dihydrolipoyllysine-residue (2-methylpropanoyl)transferase] S-(3-methylbutanoyl)dihydrolipoyllysine + Thiamin diphosphate (R07602, EC 1.2.4.4). Catalysed by 2-oxoisovalerate dehydrogenase E1 component subunit alpha: L1F29_11055; 2-oxoisovalerate dehydrogenase E1 component subunit beta: L1F29_11060.
- [Dihydrolipoyllysine-residue (2-methylpropanoyl)transferase] S-(3-methylbutanoyl)dihydrolipoyllysine => 3-Methylbutanoyl-CoA + Enzyme N6-(dihydrolipoyl)lysine. 3-Methylbutanoyl-CoA + Enzyme N6-(dihydrolipoyl)lysine <=> CoA + [Dihydrolipoyllysine-residue (2-methylpropanoyl)transferase] S-(3-methylbutanoyl)dihydrolipoyllysine (R04097, EC 2.3.1.168). Catalysed by 2-oxoisovalerate dehydrogenase E2 component (dihydrolipoyl transacylase): L1F29_11065, L1F29_12915.
- Enzyme N6-(dihydrolipoyl)lysine => Enzyme N6-(lipoyl)lysine. Enzyme N6-(dihydrolipoyl)lysine + NAD+ <=> Enzyme N6-(lipoyl)lysine + NADH + H+ (R07618, EC 1.8.1.4). Catalysed by dihydrolipoyl dehydrogenase: lpdA (L1F29_11050), lpdA (L1F29_19515).
- 3-Methyl-2-oxobutanoic acid + Thiamin diphosphate => 2-Methyl-1-hydroxypropyl-ThPP. 3-Methyl-2-oxobutanoic acid + Thiamin diphosphate <=> 2-Methyl-1-hydroxypropyl-ThPP + CO2 (R07599, EC 1.2.4.4). Catalysed by 2-oxoisovalerate dehydrogenase E1 component subunit alpha: L1F29_11055; 2-oxoisovalerate dehydrogenase E1 component subunit beta: L1F29_11060.
- 2-Methyl-1-hydroxypropyl-ThPP + Enzyme N6-(lipoyl)lysine <=> [Dihydrolipoyllysine-residue (2-methylpropanoyl)transferase] S-(2-methylpropanoyl)dihydrolipoyllysine + Thiamin diphosphate (R07600, EC 1.2.4.4). Catalysed by 2-oxoisovalerate dehydrogenase E1 component subunit alpha: L1F29_11055; 2-oxoisovalerate dehydrogenase E1 component subunit beta: L1F29_11060.
- (S)-3-Methyl-2-oxopentanoic acid + Thiamin diphosphate => 2-Methyl-1-hydroxybutyl-ThPP. (S)-3-Methyl-2-oxopentanoic acid + Thiamin diphosphate <=> 2-Methyl-1-hydroxybutyl-ThPP + CO2 (R07603, EC 1.2.4.4). Catalysed by 2-oxoisovalerate dehydrogenase E1 component subunit alpha: L1F29_11055; 2-oxoisovalerate dehydrogenase E1 component subunit beta: L1F29_11060.
- Enzyme N6-(lipoyl)lysine + 2-Methyl-1-hydroxybutyl-ThPP => [Dihydrolipoyllysine-residue (2-methylpropanoyl)transferase] S-(2-methylbutanoyl)dihydrolipoyllysine + Thiamin diphosphate. 2-Methyl-1-hydroxybutyl-ThPP + Enzyme N6-(lipoyl)lysine <=> [Dihydrolipoyllysine-residue (2-methylpropanoyl)transferase] S-(2-methylbutanoyl)dihydrolipoyllysine + Thiamin diphosphate (R07604, EC 1.2.4.4). Catalysed by 2-oxoisovalerate dehydrogenase E1 component subunit alpha: L1F29_11055; 2-oxoisovalerate dehydrogenase E1 component subunit beta: L1F29_11060.
- [Dihydrolipoyllysine-residue (2-methylpropanoyl)transferase] S-(2-methylbutanoyl)dihydrolipoyllysine => (S)-2-Methylbutanoyl-CoA + Enzyme N6-(dihydrolipoyl)lysine. (S)-2-Methylbutanoyl-CoA + Enzyme N6-(dihydrolipoyl)lysine <=> CoA + [Dihydrolipoyllysine-residue (2-methylpropanoyl)transferase] S-(2-methylbutanoyl)dihydrolipoyllysine (R03174, EC 2.3.1.168). Catalysed by 2-oxoisovalerate dehydrogenase E2 component (dihydrolipoyl transacylase): L1F29_11065, L1F29_12915.
- (S)-2-Methylbutanoyl-CoA => 2-Methylbut-2-enoyl-CoA. (S)-2-Methylbutanoyl-CoA + Acceptor <=> 2-Methylbut-2-enoyl-CoA + Reduced acceptor (R03172, EC 1.3.8.1). Catalysed by butyryl-CoA dehydrogenase: L1F29_12875.
- 2-Methylacetoacetyl-CoA => Propanoyl-CoA + Acetyl-CoA. Propanoyl-CoA + Acetyl-CoA <=> CoA + 2-Methylacetoacetyl-CoA (R00927, EC 2.3.1.16). Catalysed by acetyl-CoA acyltransferase: L1F29_02990.
- Acetyl-CoA <=> Acetoacetyl-CoA. 2 Acetyl-CoA <=> CoA + Acetoacetyl-CoA (R00238, EC 2.3.1.16, 2.3.1.9). Catalysed by acetyl-CoA C-acetyltransferase: L1F29_01790, L1F29_12880, L1F29_14945; acetyl-CoA acyltransferase: L1F29_02990.
- [Dihydrolipoyllysine-residue (2-methylpropanoyl)transferase] S-(2-methylpropanoyl)dihydrolipoyllysine => 2-Methylpropanoyl-CoA + Enzyme N6-(dihydrolipoyl)lysine. 2-Methylpropanoyl-CoA + Enzyme N6-(dihydrolipoyl)lysine <=> CoA + [Dihydrolipoyllysine-residue (2-methylpropanoyl)transferase] S-(2-methylpropanoyl)dihydrolipoyllysine (R02662, EC 2.3.1.168). Catalysed by 2-oxoisovalerate dehydrogenase E2 component (dihydrolipoyl transacylase): L1F29_11065, L1F29_12915.
- 2-Methylpropanoyl-CoA => 2-Methylprop-2-enoyl-CoA. 2-Methylpropanoyl-CoA + Acceptor <=> 2-Methylprop-2-enoyl-CoA + Reduced acceptor (R02661, EC 1.3.8.1). Catalysed by butyryl-CoA dehydrogenase: L1F29_12875.
- (S)-Methylmalonate semialdehyde => Methylmalonate. (S)-Methylmalonate semialdehyde + NAD+ + H2O <=> Methylmalonate + NADH + H+ (R03869, EC 1.2.1.3). Catalysed by aldehyde dehydrogenase (NAD+): L1F29_19315.
- Acetoacetate <=> Acetoacetyl-CoA. Succinyl-CoA + Acetoacetate <=> Succinate + Acetoacetyl-CoA (R00410, EC 2.8.3.5). Catalysed by 3-oxoacid CoA-transferase subunit A: L1F29_01795, L1F29_14940; 3-oxoacid CoA-transferase subunit B: L1F29_01800, L1F29_14935.
- L-Valine <=> 3-Methyl-2-oxobutanoic acid. L-Valine + 2-Oxoglutarate <=> 3-Methyl-2-oxobutanoic acid + L-Glutamate (R01214, EC 2.6.1.42). Catalysed by branched-chain amino acid aminotransferase: L1F29_20130.
- 2-Methyl-3-oxopropanoate => Propanoyl-CoA. 2-Methyl-3-oxopropanoate + CoA + NAD+ <=> Propanoyl-CoA + CO2 + NADH + H+ (R00922, EC 1.2.1.27). Catalysed by malonate-semialdehyde dehydrogenase (acetylating) / methylmalonate-semialdehyde dehydrogenase: L1F29_06110.
- L-Isoleucine <=> (S)-3-Methyl-2-oxopentanoic acid. L-Isoleucine + 2-Oxoglutarate <=> (S)-3-Methyl-2-oxopentanoic acid + L-Glutamate (R02199, EC 2.6.1.42). Catalysed by branched-chain amino acid aminotransferase: L1F29_20130.
